Organism: Tateyamaria omphalii DOK1-4, genome GCF_001969365.1 (Alphaproteobacteria); 11 of 18 orthologous groups of one pathway present.

- Glk, Glucokinase (COG0837; EC 2.7.1.2): BWR18_RS00540 (WP_076626180.1, 311 aa)
  D-glucose + ATP = D-glucose 6-phosphate + ADP + H(+)
- Pgi, Glucose-6-phosphate isomerase (COG0166; EC 5.3.1.9): BWR18_RS07595 (WP_076627417.1, 524 aa)
  alpha-D-glucose 6-phosphate = beta-D-fructose 6-phosphate
- RbsK, 6-phosphofructokinase, ribokinase family (COG0524; EC 2.7.1.11): BWR18_RS00580 (WP_076626186.1, 304 aa), BWR18_RS02895 (WP_076626625.1, 326 aa), BWR18_RS07655 (WP_076627428.1, 297 aa), BWR18_RS14765 (WP_076629224.1, 329 aa), BWR18_RS15560 (WP_076629356.1, 292 aa), BWR18_RS16655 (WP_076630378.1, 291 aa)
  beta-D-fructose 6-phosphate + ATP = beta-D-fructose 1,6-bisphosphate + ADP + H(+)
- Fba, Fructose bisphosphate aldolase, class II (COG0191; EC 4.1.2.13): BWR18_RS02905 (WP_076626627.1, 277 aa)
  beta-D-fructose 1,6-bisphosphate = D-glyceraldehyde 3-phosphate + dihydroxyacetone phosphate
- Fba1, Fructose bisphosphate aldolase, class I (COG3588; EC 4.1.2.13): BWR18_RS06725 (WP_076627263.1, 297 aa)
  beta-D-fructose 1,6-bisphosphate = D-glyceraldehyde 3-phosphate + dihydroxyacetone phosphate
- TpiA, Triosephosphate isomerase (COG0149; EC 5.3.1.1): BWR18_RS05615 (WP_076627085.1, 246 aa)
  D-glyceraldehyde 3-phosphate = dihydroxyacetone phosphate
- GapA, Glyceraldehyde-3-phosphate dehydrogenase (COG0057; EC 1.2.1.12): BWR18_RS05445 (WP_076630142.1, 334 aa), BWR18_RS05450 (WP_076627057.1, 333 aa), BWR18_RS10350 (WP_076628016.1, 330 aa), BWR18_RS19340 (WP_076630457.1, 324 aa)
  D-glyceraldehyde 3-phosphate + phosphate + NAD(+) = (2R)-3-phospho-glyceroyl phosphate + NADH + H(+)
- Pgk, 3-phosphoglycerate kinase (COG0126; EC 2.7.2.3): BWR18_RS05305 (WP_076630138.1, 395 aa)
  (2R)-3-phosphoglycerate + ATP = (2R)-3-phospho-glyceroyl phosphate + ADP
- GpmI, Phosphoglycerate mutase, BPG-independent (COG0696; EC 5.4.2.12): BWR18_RS15650 (WP_076629373.1, 503 aa)
  (2R)-2-phosphoglycerate = (2R)-3-phosphoglycerate
- Eno, Enolase (COG0148; EC 4.2.1.11): BWR18_RS06250 (WP_076627182.1, 424 aa)
  (2R)-2-phosphoglycerate = phosphoenolpyruvate + H2O
- PykF, Pyruvate kinase (COG0469; EC 2.7.1.40): BWR18_RS14520 (WP_076629180.1, 481 aa)
  pyruvate + ATP = phosphoenolpyruvate + ADP + H(+)
Not found in this genome: Hxk (COG5026), OxdD (COG2140), PfkA (COG0205), Pfk2 (COG4809), FbaB (COG1830), GpmA (COG0588), ApgM (COG3635)

Pathway or system: Glycolysis.
